Selenocysteinyl-tRNA(Sec) biosynthesis in Tepidibacillus decaturensis

Class: Aminoacyl-tRNA biosynthesis. Proteins placed by automatic annotation (unreviewed entries).

Sub-pathway: L-seryl-tRNA(Sec) from L-serine and tRNA(Sec)
Step 1 of 1: serine--tRNA ligase (EC 6.1.1.11). Genes: serS (U473_12810, A0A135L721)
  tRNA(Sec) + L-serine + ATP = L-seryl-tRNA(Sec) + AMP + diphosphate + H(+) [RHEA:42580]
  tRNA(Ser) + L-serine + ATP = L-seryl-tRNA(Ser) + AMP + diphosphate + H(+) [RHEA:12292]

Sub-pathway: selenocysteinyl-tRNA(Sec) from L-seryl-tRNA(Sec) (bacterial route)
Step 1 of 1: L-seryl-tRNA(Sec) selenium transferase (EC 2.9.1.1). Genes: selA (U473_03775, A0A135L2Q6)
  L-seryl-tRNA(Sec) + selenophosphate + H(+) = L-selenocysteinyl-tRNA(Sec) + phosphate [RHEA:22728]
